MapMan bin: RNA biosynthesis > transcriptional regulation > C2C2 transcription factor superfamily > transcription factor (BBX-CO)
Species: Spirodela polyrhiza
Database: MapMan bin assignment (MapMan store resource 545)
Identifier: 15.5.1.2
Parent bin: RNA biosynthesis > transcriptional regulation > C2C2 transcription factor superfamily

Genes assigned to this bin (10):
spipo4g0060000, spipo12g0052800, spipo29g0015300, spipo15g0031700, spipo12g0020000, spipo12g0060200, spipo28g0017700, spipo10g0011300, spipo6g0043800, spipo5g0007300
